L-kynurenine degradation in Cryomorpha ignava

Class: Amino-acid degradation. Proteins placed by automatic annotation (unreviewed entries).

Sub-pathway: L-alanine and anthranilate from L-kynurenine
Step 1 of 1: kynureninase (EC 3.7.1.3). Genes: kynU (G3O08_07390, A0A7K3WNU0)
  L-kynurenine + H2O = anthranilate + L-alanine + H(+) [RHEA:16813]
  3-hydroxy-L-kynurenine + H2O = 3-hydroxyanthranilate + L-alanine + H(+) [RHEA:25143]
